Organism: Lotus japonicus
Source: MapMan bin assignment (MapMan store resource 543)

Genes assigned to this bin (10):
lotjagi1g1v0534100, lotjagi1g1v0685800, lotjagi2g1v0369000, lotjagi2g1v0421900, lotjagi2g1v0422000, lotjagi3g1v0019700, lotjagi3g1v0368200, lotjagi3g1v0545300, lotjagi5g1v0198400, lotjagi5g1v0357000

MapMan bin: Solute transport > channels > MIP family > tonoplast intrinsic protein (TIP)
Identifier: 24.3.1.3
Parent bin: Solute transport > channels > MIP family
